A KEGG organism pathway
Organism: Nematostella vectensis (starlet sea anemone) (Eukaryotes > Animals > other Eumetazoa > Cnidarians)
Projected from a reference pathway through KEGG orthologs, so not all of it need apply to this organism.

[Genes]
5505211: 26S proteasome non-ATPase regulatory subunit 3 [K03033]
5515461: 26S proteasome non-ATPase regulatory subunit 9 [K06693]
5496479: 26S proteasome non-ATPase regulatory subunit 12 [K03035]
5499711: 26S proteasome non-ATPase regulatory subunit 12 [K03035]
5510122: 26S proteasome non-ATPase regulatory subunit 12 [K03035]
5502529: 26S proteasome non-ATPase regulatory subunit 11A [K03036]
5501646: 26S proteasome non-ATPase regulatory subunit 6 [K03037]
5517862: 26S proteasome non-ATPase regulatory subunit 7 [K03038]
5522357: 26S proteasome non-ATPase regulatory subunit 13 isoform X2 [K03039]
5518465: 26S proteasome non-ATPase regulatory subunit 14 [K03030]
5507871: 26S proteasome non-ATPase regulatory subunit 8 [K03031]
116604276: 26S proteasome complex subunit SEM1-like [K10881]
5501962: 26S proteasome non-ATPase regulatory subunit 4 [K03029]
116611809: 26S proteasome non-ATPase regulatory subunit 2-like isoform X1 [K03028]
5503862: 26S proteasome non-ATPase regulatory subunit 1 [K03032]
5511777: proteasomal ubiquitin receptor ADRM1 [K06691]
5508994: 26S proteasome regulatory subunit 7 [K03061]
5500604: 26S proteasome regulatory subunit 4 [K03062]
5521715: 26S proteasome regulatory subunit 8 [K03066]
5505439: 26S proteasome regulatory subunit 10B isoform X1 [K03064]
5509028: 26S proteasome regulatory subunit 6A-B isoform X1 [K03065]
5496974: 26S proteasome regulatory subunit 6B [K03063]
5515426: 26S proteasome regulatory subunit 6B [K03063]
5499771: proteasome activator complex subunit 3 [K06698]
5518343: proteasome activator complex subunit 3 [K06698]
116615990: proteasome activator complex subunit 4-like [K06699]
5520831: proteasome subunit alpha type-6 [K02730; EC 3.4.25.1]
5514086: proteasome subunit alpha type-2 [K02726; EC 3.4.25.1]
5498669: proteasome subunit alpha type-4 [K02728; EC 3.4.25.1]
5513967: proteasome subunit alpha type-4 [K02728; EC 3.4.25.1]
5519485: proteasome subunit alpha type-7 [K02731; EC 3.4.25.1]
5511121: proteasome subunit alpha type-5 [K02729; EC 3.4.25.1]
5508074: proteasome subunit alpha type-1 [K02725; EC 3.4.25.1]
5507998: proteasome subunit alpha type-3 [K02727; EC 3.4.25.1]
5514218: proteasome subunit beta type-6 [K02738; EC 3.4.25.1]
5505358: proteasome subunit beta type-7 [K02739; EC 3.4.25.1]
5514870: proteasome subunit beta type-3 [K02735; EC 3.4.25.1]
5504019: proteasome subunit beta type-2 [K02734; EC 3.4.25.1]
5505155: proteasome subunit beta type-5 [K02737; EC 3.4.25.1]
5506002: proteasome subunit beta type-1 [K02732; EC 3.4.25.1]
5512088: proteasome subunit beta type-4 [K02736; EC 3.4.25.1]
5508639: proteasome inhibitor PI31 subunit [K06700]
5500395: proteasome maturation protein [K11599]
5517735: proteasome maturation protein [K11599]

The pathway described above: Proteasome - Nematostella vectensis (starlet sea anemone)
KEGG pathway nve03050
Class: Genetic Information Processing > Folding, sorting and degradation
